Organism: Enterococcus columbae DSM 7374 = ATCC 51263. Proteins placed by automatic annotation (unreviewed entries).

Sub-pathway: chorismate from D-erythrose 4-phosphate and phosphoenolpyruvate
Step 1 of 7: 3-deoxy-7-phosphoheptulonate synthase (EC 2.5.1.54). Genes: I568_01994 (S1NHM8)
  D-erythrose 4-phosphate + phosphoenolpyruvate + H2O = 7-phospho-2-dehydro-3-deoxy-D-arabino-heptonate + phosphate [RHEA:14717]
Step 2 of 7: 3-dehydroquinate synthase (EC 4.2.3.4). Genes: aroB (I568_01138, S1N6K1)
  7-phospho-2-dehydro-3-deoxy-D-arabino-heptonate = 3-dehydroquinate + phosphate [RHEA:21968]
Step 3 of 7: 3-dehydroquinate dehydratase (EC 4.2.1.10). Genes: aroD (I568_01652, S1MUV9)
  3-dehydroquinate = 3-dehydroshikimate + H2O [RHEA:21096]
Step 4 of 7: shikimate dehydrogenase (NADP(+)) (EC 1.1.1.25); quinate/shikimate dehydrogenase [NAD(P)(+)] (EC 1.1.1.282); quinate/shikimate dehydrogenase (NAD(+)) (EC 1.1.1.24). Genes: aroE (I568_01140, S0KYY6)
  shikimate + NADP(+) = 3-dehydroshikimate + NADPH + H(+) [RHEA:17737]
  shikimate + NAD(+) = 3-dehydroshikimate + NADH + H(+) [RHEA:17741]
  L-quinate + NAD(+) = 3-dehydroquinate + NADH + H(+) [RHEA:22364]
Step 5 of 7: shikimate kinase (EC 2.7.1.71). Genes: aroK (I568_01134, S1NG10)
  shikimate + ATP = 3-phosphoshikimate + ADP + H(+) [RHEA:13121]
Step 6 of 7: 3-phosphoshikimate 1-carboxyvinyltransferase (EC 2.5.1.19). Genes: aroA (I568_01135, S0KYY1)
  3-phosphoshikimate + phosphoenolpyruvate = 5-O-(1-carboxyvinyl)-3-phosphoshikimate + phosphate [RHEA:21256]
Step 7 of 7: chorismate synthase (EC 4.2.3.5). Genes: aroC (I568_01137, S0KWJ2)
  5-O-(1-carboxyvinyl)-3-phosphoshikimate = chorismate + phosphate [RHEA:21020]

Pathway: chorismate biosynthesis (metabolic intermediate biosynthesis) in Enterococcus columbae DSM 7374 = ATCC 51263.
